Phospholipid metabolism in Planoprotostelium fungivorum

Class: Lipid metabolism. Proteins placed by automatic annotation (unreviewed entries).

Other members. Genes: PROFUN_03469 (A0A2P6MN89), PROFUN_08052 (A0A2P6NKH2)
